Organism: Polymorphum gilvum SL003B-26A1. Proteins placed by automatic annotation (unreviewed entries).

Sub-pathway: phenylpyruvate from prephenate
Step 1 of 1: prephenate dehydratase (EC 4.2.1.51). Genes: SL003B_4294 (F2IVJ3)
  prephenate + H(+) = 3-phenylpyruvate + CO2 + H2O [RHEA:21648]

Pathway: L-phenylalanine biosynthesis (amino-acid biosynthesis) in Polymorphum gilvum SL003B-26A1.
